Carbohydrate-active enzymes of one genome, by CAZy family (locus or protein name [GenBank protein]).
Glycoside Hydrolases (GH) in 38 proteins; GlycosylTransferases (GT) in 45 proteins; Polysaccharide Lyases (PL) in 3 proteins; Carbohydrate Esterases (CE) in 2 proteins; Auxiliary Activitys (AA) in 1 proteins; Carbohydrate-Binding Modules (CBM) in 9 proteins

GH3
  SAMN04490206_0616 [SDS35426.1]
  SAMN04490206_1113 [SDS62987.1]
GH8
  SAMN04490206_5727 [SDT74658.1]
GH13
  SAMN04490206_2303 [SDT18780.1]
  SAMN04490206_2314 [SDT19185.1]
  SAMN04490206_2304 [SDT18835.1]
GH15
  SAMN04490206_2073 [SDT08935.1]
  SAMN04490206_3848 [SDT58982.1]
GH17
  SAMN04490206_0917 [SDS52464.1]
GH17+GT2
  SAMN04490206_0374 [SDS22492.1]
GH19
  SAMN04490206_0425 [SDS25164.1]
  SAMN04490206_1969 [SDT04135.1]
GH23
  SAMN04490206_1502 [SDS82573.1]
  SAMN04490206_1373 [SDS76019.1]
  SAMN04490206_3950 [SDT60702.1]
  SAMN04490206_4459 [SDT67263.1]
  SAMN04490206_1098 [SDS62286.1]
  SAMN04490206_1657 [SDS90053.1]
GH23+CBM50+CBM50
  SAMN04490206_2207 [SDT14778.1]
GH33
  neuraminidase [SDS88310.1]
GH50
  SAMN04490206_0552 [SDS32109.1]
GH73
  SAMN04490206_0831 [SDS47404.1]
GH77
  SAMN04490206_2315 [SDT19226.1]
GH88
  SAMN04490206_1564 [SDS85494.1]
GH102
  SAMN04490206_5220 [SDT72373.1]
GH103
  SAMN04490206_4895 [SDT70658.1]
  SAMN04490206_4902 [SDT70702.1]
GH148
  SAMN04490206_3142 [SDT44470.1]
GH176
  SAMN04490206_2775 [SDT34353.1]
GH186
  SAMN04490206_5927 [SDT75475.1]
  SAMN04490206_0323 [SDS19718.1]
GHnc
  SAMN04490206_4203 [SDT64297.1]
  SAMN04490206_4901 [SDT70698.1]
GT2
  SAMN04490206_0171 [SDS11059.1]
  SAMN04490206_4518 [SDT67789.1]
  SAMN04490206_2998 [SDT40585.1]
  SAMN04490206_3134 [SDT44266.1]
  SAMN04490206_2928 [SDT38596.1]
  SAMN04490206_3131 [SDT44196.1]
  SAMN04490206_1124 [SDS63661.1]
  SAMN04490206_5996 [SDT75772.1]
  SAMN04490206_1980 [SDT04658.1]
  SAMN04490206_3136 [SDT44321.1]
  SAMN04490206_5928 [SDT75479.1]
  SAMN04490206_5729 [SDT74666.1]
GT4
  SAMN04490206_0098 [SDS07131.1]
  SAMN04490206_2774 [SDT34324.1]
  SAMN04490206_1009 [SDS57404.1]
  SAMN04490206_6033 [SDT75921.1]
  SAMN04490206_3132 [SDT44215.1]
  SAMN04490206_1005 [SDS57140.1]
  SAMN04490206_4408 [SDT66706.1]
  SAMN04490206_6038 [SDT75943.1]
  SAMN04490206_6026 [SDT75894.1]
GT5
  SAMN04490206_2317 [SDT19288.1]
GT9
  SAMN04490206_6025 [SDT75888.1]
  SAMN04490206_6024 [SDT75885.1]
GT19
  SAMN04490206_0400 [SDS23870.1]
GT25
  SAMN04490206_3099 [SDT43341.1]
GT26
  SAMN04490206_3130 [SDT44167.1]
GT28
  SAMN04490206_4590 [SDT68397.1]
GT30
  SAMN04490206_6048 [SDT75988.1]
GT35
  SAMN04490206_5903 [SDT75384.1]
GT51
  SAMN04490206_5285 [SDT72727.1]
  SAMN04490206_5958 [SDT75603.1]
  SAMN04490206_4711 [SDT69412.1]
GT73
  SAMN04490206_3769 [SDT57461.1]
GT84+GH189+GH94
  SAMN04490206_1178 [SDS66498.1]
GT104
  SAMN04490206_3621 [SDT54706.1]
GT107
  SAMN04490206_1064 [SDS60559.1]
GT107+GT107
  SAMN04490206_1069 [SDS60837.1]
GT119
  SAMN04490206_4591 [SDT68407.1]
  SAMN04490206_4903 [SDT70708.1]
GT121
  SAMN04490206_6040 [SDT75952.1]
GTnc
  SAMN04490206_2653 [SDT30678.1]
  SAMN04490206_1080 [SDS61420.1]
  SAMN04490206_6036 [SDT75933.1]
PL5
  SAMN04490206_0165 [SDS10735.1]
PL7
  SAMN04490206_4121 [SDT63307.1]
  SAMN04490206_5204 [SDT72288.1]
CE4
  SAMN04490206_3585 [SDT53955.1]
CE11
  SAMN04490206_4584 [SDT68341.1]
AA10+CBM73
  SAMN04490206_5970 [SDT75656.1]
CBM48+GH13
  SAMN04490206_2316 [SDT19259.1]
  SAMN04490206_2312 [SDT19113.1]
  SAMN04490206_2305 [SDT18867.1]
CBM50
  SAMN04490206_0418 [SDS24802.1]
  SAMN04490206_5620 [SDT74234.1]
  SAMN04490206_5832 [SDT75100.1]
  SAMN04490206_6080 [SDT76120.1]

Name of this entry: Pseudomonas umsongensis BS3657.